Organism: Mycobacterium asiaticum. Proteins placed by automatic annotation (unreviewed entries).

Member: glycerol-3-phosphate dehydrogenase [NAD(P)(+)] (EC 1.1.1.94); glycerol-3-phosphate dehydrogenase (NAD(+)) (EC 1.1.1.8). Genes: gpsA (A5636_07470, A0A1A3N274), gpsA (A5636_04725, A0A1A3N5L5)
  sn-glycerol 3-phosphate + NAD(+) = dihydroxyacetone phosphate + NADH + H(+) [RHEA:11092]
  sn-glycerol 3-phosphate + NADP(+) = dihydroxyacetone phosphate + NADPH + H(+) [RHEA:11096]

Pathway: glycerophospholipid metabolism (membrane lipid metabolism) in Mycobacterium asiaticum.
